One subsystem of AGORA2 Coprococcus eutactus ERR1022346, a genome-scale metabolic model of Coprococcus eutactus ERR1022346, version 2.01: 4 reactions and 3 genes.

1. Dimethylallyltranstransferase, EC 2.5.1.1
   Dimethylallyl diphosphate + Isopentenyl diphosphate => Geranyl diphosphate + Diphosphate  (cytosol)
   Genes: unknown genes and ERR1022346.contigs.RAST.CDS.2644 and unknown gene

2. Geranyltranstransferase, EC 2.5.1.10
   Geranyl diphosphate + Isopentenyl diphosphate => Farnesyl diphosphate + Diphosphate  (cytosol)
   Genes: ERR1022346.contigs.RAST.CDS.2644 and unknown genes

3. Farnesyltranstransferase, EC 2.5.1.29
   Farnesyl diphosphate + Isopentenyl diphosphate => 2-trans,6-trans,10-trans-geranylgeranyl diphosphate(3-) + Diphosphate  (cytosol)
   Genes: ERR1022346.contigs.RAST.CDS.1083

4. Farnesyltranstransferase (Trans, Trans, Cis-Geranylgeranyl Diphosphate-Generating), EC 2.5.1.-
   Farnesyl diphosphate + Isopentenyl diphosphate => Diphosphate + trans,trans,cis-Geranylgeranyl diphosphate  (cytosol)
   Genes: ERR1022346.contigs.RAST.CDS.991

Genes: ERR1022346.contigs.RAST.CDS.2644, ERR1022346.contigs.RAST.CDS.1083, ERR1022346.contigs.RAST.CDS.991

Subsystem: Cholesterol metabolism